A KEGG organism pathway
Organism: Panthera uncia (snow leopard) (Eukaryotes > Animals > Mammals > Carnivora)
Genes are placed on KEGG's reference pathway by orthology. The organism may not use every step.

Interactions and regulation (reference wiring, genes placed by orthology):
- Key: -> activation, -| inhibition, => induced expression, =| repressed expression, --- binding, -+- dissociation, ..> indirect effect, -/- lost interaction, ... state change.
- Acetylcholine -> CHRM1 group (CHRM1, CHRM2, CHRM3, CHRM4, CHRM5)
- L-Adrenaline/L-Noradrenaline -> ADRA1A group (ADRA1A, ADRA1B, ADRA1D, ADRA2A, ADRA2B, ADRB1, ADRB2, ADRB3)
- Dopamine -> DRD1 group (DRD1, DRD2, DRD3, DRD4, DRD5)
- GHRL -> GHSR
- KISS1 -> KISS1R
- POMC -> MC2R/MC3R/MC4R
- F2 group (F2, PLG, GZMA, 125930480 [PRSS1_2_3], 125930485 [PRSS1_2_3], 125909632 [CTSG]) -> F2R group (F2R, F2RL1, F2RL2, F2RL3)
- UTS2/UTS2B -> UTS2R
- AVP -> AVPR1A/AVPR1B/AVPR2
- Anandamide/2-Arachidonoylglycerol -> CNR1/CNR2
- 2-Acetyl-1-alkyl-sn-glycero-3-phosphocholine -> PTAFR
- CALCB group (CALCB, ADM, ADM2, IAPP, 125935618 [CALC]) -> CALCR/CALCRL
- CRH group (CRH, UCN, UCN3, UCN2) -> CRHR1/CRHR2
- Calcitonin -> CALCR/CALCRL
- SLURP2 group (SLURP2, LYPD6, LYPD6B, LYNX1) -> CHRNA1 group (CHRNA1, CHRNA2, CHRNA3, CHRNA4, CHRNA5, CHRNA6, CHRNA9, CHRNA10, CHRNB1, CHRNB2, CHRNB3, CHRND, CHRNE, CHRNG, 125910412 [CHRNA7])
- N-Acetylaspartylglutamate -> GRIN1 group (GRIN1, GRIN2C, GRIN3A, GRIN3B)
- 4-Aminobutanoate -> GABRA6 group (GABRA6, GABRD, GABRE, GABRP, GABRR3, GABRQ)
- Acetylcholine -> CHRNA1 group
- Serotonin -> HTR1D group (HTR1D, HTR1F, HTR1A, HTR1B, HTR1E, HTR2B, HTR2C, HTR2A, HTR4, HTR5A, HTR6, HTR7, 125911677 [HTR5])
- Histamine -> HRH1/HRH2/HRH3
- MLN -> MLNR
- NMU/NMS -> NMUR1/NMUR2
- NPVF -> NPFFR1/NPFFR2
- PRLH -> PRLHR
- PMCH -> MCHR1/MCHR2
- GNRH1/125935981 [GNRH] -> GNRHR
- TRH -> TRHR/125936365 [TRHR]
- GIP -> 125918491 [GIPR]/125918493 [GIPR]
- GCG -> GCGR
- GCG -> GLP1R/GLP2R
- ATP/UTP/ADP -> P2RX1 group (P2RX1, P2RX2, P2RX3, P2RX4, P2RX5, P2RX7, P2RX6)
- L-Glutamate -> GRIA1 group (GRIA1, GRIA2, GRIA4, GRIK1, GRIK3, GRIK5, GRIN1, GRIN2C, GRIN3A, GRIN3B, 125931944 [GRIA3], 125917210 [GRIK3], 125908796 [GRIK4])
- L-Aspartate -> GRIA1 group
- L-Cysteate -> GRIA1 group
- L-Homocysteic acid -> GRIA1 group
- APELA -> APLNR
- 125917496 [AGT]/125918486 [AGT] -> AGTR1/AGTR2
- APLN -> APLNR
- NPY/PYY/PPY -> NPY1R group (NPY1R, NPY2R, NPY4R2, NPY5R, GPR83)
- NPB -> NPBWR1/NPBWR2
- NPS -> NPSR1
- CGA/125935239 [FSHB] -> FSHR
- LHB/CGA -> LHCGR
- TSHB/CGA -> TSHR
- GPHA2/GPHB5 -> TSHR
- Melatonin -> MTNR1A/MTNR1B/GPR50
- 1-Acyl-sn-glycerol 3-phosphate -> LPAR4 group (LPAR4, LPAR1, LPAR2, LPAR3)
- GHRH -> 125917649 [GHRHR]/125917654 [GHRHR]
- PTH/PTH2 -> PTH1R/PTH2R
- ADCYAP1 -> ADCYAP1R1
- Glycine -> GLRA1 group (GLRA1, GLRA2, GLRA3, GLRB)
- beta-Alanine -> GLRA1 group
- Taurine -> GLRA1 group
- N-Arachidonyldopamine -> TRPV1
- NMB/GRP -> NMBR/GRPR/BRS3
- KNG1 -> BDKRB1/BDKRB2
- 125916839 [C3] -> C3AR1
- Bombesin -> NMBR/GRPR/BRS3
- NTS -> NTSR1/NTSR2
- POMC group (POMC, PENK, PDYN, PNOC) -> OPRD1 group (OPRD1, OPRK1, OPRM1, OPRL1)
- Morphine -> OPRD1 group
- Endomorphin-1/Endomorphin-2 -> OPRD1 group
- Prostaglandin D2 -> PTGDR
- Prostaglandin E2 -> PTGER1 group (PTGER1, PTGER2, PTGER3, PTGER4)
- Sphingosine 1-phosphate/Sphinganine 1-phosphate -> S1PR1 group (S1PR1, S1PR3, S1PR2, S1PR4, S1PR5)
- Leukotriene B4 -> LTB4R/LTB4R2
- SCT -> SCTR
- VIP -> VIPR1/VIPR2
- N-Oleoyldopamine -> TRPV1
- Anandamide -> TRPV1
- Porphyrin -> TSPO/TSPO2
- Palmitoylethanolamide -> TRPV1
- C5 -> C5AR1
- CCK -> CCKAR/125917285 [CCKBR]/125918168 [CCKBR]
- VGF -> C3AR1
- Lipoxin A4 -> FPR2
- OXT -> OXTR
- SST -> SSTR1 group (SSTR1, SSTR2, SSTR3, SSTR4, SSTR5)
- HCRT -> HCRTR1/HCRTR2
- Prostaglandin F2alpha -> PTGFR
- Prostaglandin I2 -> PTGIR
- Thromboxane A2 -> TBXA2R
- 125917496 [AGT]/125918486 [AGT] -> 125917248 [MAS1]
- RLN3 group (RLN3, INSL3, INSL5, 125930734 [RLN1_2]) -> RXFP1/RXFP2/RXFP3
- L-Glutamate/L-Aspartate/L-Cysteate -> GRM1 group (GRM1, GRM2, GRM3, GRM4, GRM5, GRM6, GRM7, GRM8)
- 125927640 [GH] -> GHR
- Cortisol -> NR3C1
- Triiodothyronine/Thyroxine -> THRA/THRB
- EDN1/EDN2/EDN3 -> EDNRA/EDNRB
- GAL/GALP -> GALR1/GALR2/GALR3
- SPX -> GALR1/GALR2/GALR3
- TAC1/TAC4 -> TACR1
- TAC1 -> TACR2
- TAC3 -> TACR3
- Adenosine -> ADORA1 group (ADORA1, ADORA2A, ADORA2B, ADORA3)
- ATP/UTP/ADP -> P2RY2 group (P2RY2, P2RY1, P2RY4, P2RY6, LPAR6, LPAR4, P2RY14, P2RY13, 125931788 [P2RY10], 125910994 [CXCR8])
- Leukotriene C4/Leukotriene D4/Leukotriene E4 -> CYSLTR1/CYSLTR2
- 4-Aminobutanoate -> GABBR1/GPR156
- LEP -> LEPR
- Progesterone -> PGRMC2/PGRMC1
- Progesterone -> PAQR9
- Progesterone -> PGRMC2/PGRMC1

Genes:
- 125930480: serine protease 1 [K01312; EC 3.4.21.4]
- 125930485: anionic trypsin-like [K01312; EC 3.4.21.4]
- F2 (125912698): prothrombin [K01313; EC 3.4.21.5]
- PLG (125939034): plasminogen isoform X1 [K01315; EC 3.4.21.7]
- 125909632: cathepsin G-like [K01319; EC 3.4.21.20]
- GZMA (125935625): granzyme A [K01352; EC 3.4.21.78]
- KNG1 (125921824): kininogen-1 isoform X1 [K03898]
- F2R (125935758): coagulation factor II (thrombin) receptor [K03914]
- BDKRB1 (125909194): bradykinin receptor B1 [K03915]
- BDKRB2 (125909196): bradykinin receptor B2 [K03916]
- 125916839: complement C3-like [K03990]
- C5 (125920888): complement component 5 [K03994]
- C3AR1 (125918816): C3a anaphylatoxin chemotactic receptor [K04009]
- C5AR1 (125915684): C5a anaphylatoxin chemotactic receptor 1 [K04010]
- CHRM1 (125931960): muscarinic acetylcholine receptor M1 [K04129]
- CHRM2 (125930180): muscarinic acetylcholine receptor M2 [K04130]
- CHRM3 (125933204): muscarinic acetylcholine receptor M3 [K04131]
- CHRM4 (125934109): muscarinic acetylcholine receptor M4 [K04132]
- CHRM5 (125909806): muscarinic acetylcholine receptor M5 [K04133]
- ADRA1A (125923372): adrenergic receptor alpha-1A [K04135]
- ADRA1B (125934477): adrenergic receptor alpha-1B [K04136]
- ADRA1D (125936778): adrenergic receptor alpha-1D [K04137]
- ADRA2A (125932970): adrenergic receptor alpha-2A [K04138]
- ADRA2B (125937478): adrenergic receptor alpha-2B [K04139]
- ADRB1 (125933165): adrenergic receptor beta-1 [K04141]
- ADRB2 (125934571): adrenergic receptor beta-2 [K04142]
- ADRB3 (125924003): adrenergic receptor beta-3 [K04143]
- DRD1 (125934396): dopamine receptor D1 [K04144]
- DRD2 (125909681): dopamine receptor D2 [K04145]
- DRD3 (125921764): dopamine receptor D3 [K04146]
- DRD4 (125937386): dopamine receptor D4 [K04147]
- HRH1 (125929637): histamine receptor H1 [K04149]
- HRH2 (125934397): histamine receptor H2 [K04150]
- HRH3 (125936351): histamine receptor H3 [K04151]
- HTR1D (125912981): 5-hydroxytryptamine receptor 1 [K04153]
- HTR1F (125920839): 5-hydroxytryptamine receptor 1 [K04153]
- HTR1A (125935675): 5-hydroxytryptamine receptor 1 [K04153]
- HTR1B (125938641): 5-hydroxytryptamine receptor 1 [K04153]
- HTR1E (125938679): 5-hydroxytryptamine receptor 1 [K04153]
- HTR2B (125911088): 5-hydroxytryptamine receptor 2 [K04157]
- HTR2C (125931918): 5-hydroxytryptamine receptor 2 [K04157]
- HTR2A (125933784): 5-hydroxytryptamine receptor 2 [K04157]
- HTR4 (125934581): 5-hydroxytryptamine receptor 4 [K04160]
- 125911677: 5-hydroxytryptamine receptor 5 [K04161]
- HTR5A (125931026): 5-hydroxytryptamine receptor 5 [K04161]
- HTR6 (125913030): 5-hydroxytryptamine receptor 6 [K04162]
- HTR7 (125932807): 5-hydroxytryptamine receptor 7 [K04163]
- AGTR1 (125921942): type-1 angiotensin II receptor [K04166]
- AGTR2 (125931926): angiotensin II receptor type 2 [K04167]
- NMBR (125938970): neuromedin B receptor [K04168]
- GRPR (125931507): gastrin-releasing peptide receptor [K04169]
- BRS3 (125932392): bombesin receptor subtype-3 [K04170]
- FPR2 (125915528): formyl peptide receptor-like [K04173]
- APLNR (125933687): apelin receptor [K04174]
- CCKAR (125923553): cholecystokinin A receptor [K04194]
- 125917285: cholecystokinin B receptor [K04195]
- 125918168: cholecystokinin B receptor [K04195]
- EDNRA (125923736): endothelin receptor type A [K04197]
- EDNRB (125933886): endothelin receptor type B [K04198]
- MC2R (125914864): melanocortin 2 receptor [K04200]
- MC3R (125936483): melanocortin 3 receptor [K04201]
- MC4R (125914728): melanocortin 4 receptor [K04202]
- NPY1R (125923171): neuropeptide Y receptor type 1 [K04204]
- NPY2R (125923776): neuropeptide Y receptor type 2 [K04205]
- NPY4R2 (125933331): neuropeptide Y receptor type 4 [K04206]
- NPY5R (125923990): neuropeptide Y receptor type 5 [K04207]
- GPR83 (125938557): G protein-coupled receptor 83 [K04210]
- NTSR1 (125936422): neurotensin receptor 1 [K04211]
- NTSR2 (125937673): neurotensin receptor 2 [K04212]
- OPRD1 (125913597): delta-type opioid receptor [K04213]
- OPRK1 (125924692): kappa-type opioid receptor [K04214]
- OPRM1 (125939160): mu-type opioid receptor [K04215]
- OPRL1 (125936381): nociceptin receptor [K04216]
- SSTR1 (125908785): somatostatin receptor 1 [K04217]
- SSTR2 (125927385): somatostatin receptor 2 [K04218]
- SSTR3 (125919573): somatostatin receptor type 3 [K04219]
- SSTR4 (125936310): somatostatin receptor 4 [K04220]
- SSTR5 (125928423): somatostatin receptor 5 [K04221]
- TACR1 (125936344): tachykinin receptor 1 [K04222]
- TACR2 (125932694): tachykinin receptor 2 [K04223]
- TACR3 (125922977): tachykinin receptor 3 [K04224]
- AVPR1A (125919279): arginine vasopressin receptor 1A [K04226]
- AVPR1B (125925979): arginine vasopressin receptor 1B [K04227]
- AVPR2 (125931432): arginine vasopressin receptor 2 [K04228]
- OXTR (125929596): oxytocin receptor [K04229]
- GALR1 (125914094): galanin receptor 1 [K04230]
- GALR2 (125927626): galanin receptor 2 [K04231]
- GALR3 (125919924): galanin receptor 3 [K04232]
- F2RL1 (125935759): coagulation factor II (thrombin) receptor-like 1 [K04234]
- F2RL2 (125935761): coagulation factor II (thrombin) receptor-like 2 [K04235]
- F2RL3 (125930977): coagulation factor II (thrombin) receptor-like 3 [K04236]
- HCRTR1 (125912845): hypocretin (orexin) receptor 1 [K04238]
- HCRTR2 (125938597): hypocretin (orexin) receptor 2 [K04239]
- NPFFR1 (125933118): neuropeptide FF receptor 1 [K04240]
- UTS2R (125926214): urotensin 2 receptor [K04241]
- FSHR (125936989): follicle stimulating hormone receptor [K04247]
- LHCGR (125936988): lutropin-choriogonadotropic hormone receptor [K04248]
- TSHR (125909294): thyrotropin receptor [K04249]
- PTGER1 (125929097): prostaglandin E receptor 1 [K04258]
- PTGER2 (125909501): prostaglandin E receptor 2 [K04259]
- PTGER3 (125913403): prostaglandin E receptor 3 [K04260]
- PTGER4 (125935022): prostaglandin E receptor 4 [K04261]
- PTGFR (125912479): prostaglandin F receptor [K04262]
- PTGIR (125915327): prostacyclin receptor [K04263]
- TBXA2R (125928840): thromboxane A2 receptor [K04264]
- ADORA1 (125925425): adenosine receptor A1 [K04265]
- ADORA2A (125914016): adenosine receptor A2a [K04266]
- ADORA2B (125927570): adenosine receptor A2b [K04267]
- ADORA3 (125912257): adenosine receptor A3 [K04268]
- P2RY2 (125914239): P2Y purinoceptor 2 [K04269]
- P2RY1 (125921241): P2Y purinoceptor 1 [K04270]
- P2RY4 (125932369): P2Y purinoceptor 4 [K04271]
- P2RY6 (125914242): P2Y purinoceptor 6 [K04272]
- LPAR6 (125933775): lysophosphatidic acid receptor 6 [K04273]
- 125931788: P2Y purinoceptor 10 [K04274]
- LPAR4 (125931787): lysophosphatidic acid receptor 4 [K04275]
- 125910994: G-protein coupled receptor 35-like [K04276]
- CNR1 (125937945): cannabinoid receptor 1 [K04277]
- CNR2 (125912957): cannabinoid receptor 2 [K04278]
- PTAFR (125913591): platelet-activating factor receptor [K04279]
- GNRHR (125922777): gonadotropin-releasing hormone receptor [K04280]
- TRHR (125924474): thyrotropin-releasing hormone receptor [K04282]
- 125936365: thyrotropin-releasing hormone receptor [K04282]
- GHSR (125921878): growth hormone secretagogue receptor [K04284]
- MTNR1A (125923453): melatonin receptor type 1A [K04285]
- MTNR1B (125938333): melatonin receptor type 1B [K04286]
- GPR50 (125932401): G protein-coupled receptor 50 [K04287]
- S1PR1 (125912336): sphingosine 1-phosphate receptor 1 [K04288]
- LPAR1 (125926724): lysophosphatidic acid receptor 1 [K04289]
- S1PR3 (125929267): sphingosine 1-phosphate receptor 3 [K04290]
- LPAR2 (125930629): lysophosphatidic acid receptor 2 [K04291]
- S1PR2 (125930565): sphingosine 1-phosphate receptor 2 [K04292]
- S1PR4 (125930518): sphingosine 1-phosphate receptor 4 [K04293]
- LPAR3 (125913384): lysophosphatidic acid receptor 3 [K04294]
- S1PR5 (125930561): sphingosine 1-phosphate receptor 5 [K04295]
- LTB4R (125909638): leukotriene B4 receptor 1 [K04296]
- LTB4R2 (125909637): leukotriene B4 receptor 2 [K04297]
- P2RY14 (125921921): P2Y purinoceptor 14 [K04299]
- 125917248: proto-oncogene Mas [K04303]
- RXFP1 (125923153): relaxin family peptide receptor 1 [K04306]
- RXFP2 (125934220): relaxin family peptide receptor 2 [K04307]
- PRLHR (125933534): prolactin releasing hormone receptor [K04314]
- MCHR1 (125920369): melanin-concentrating hormone receptor 1 [K04320]
- CYSLTR1 (125931783): cysteinyl leukotriene receptor 1 [K04322]
- CYSLTR2 (125933770): cysteinyl leukotriene receptor 2 [K04323]
- PTGDR (125909502): prostaglandin D2 receptor [K04332]
- CALCR (125930818): calcitonin receptor [K04576]
- CALCRL (125911486): calcitonin receptor-like [K04577]
- CRHR1 (125927349): corticotropin releasing hormone receptor 1 [K04578]
- CRHR2 (125930029): corticotropin releasing hormone receptor 2 [K04579]
- 125918491: gastric inhibitory polypeptide receptor [K04580]
- 125918493: gastric inhibitory polypeptide receptor [K04580]
- GLP1R (125937859): glucagon-like peptide 1 receptor [K04581]
- GLP2R (125927600): glucagon-like peptide 2 receptor [K04582]
- GCGR (125926249): glucagon receptor [K04583]
- 125917649: growth hormone-releasing hormone receptor-like [K04584]
- 125917654: growth hormone-releasing hormone receptor-like [K04584]
- PTH1R (125929303): parathyroid hormone receptor 1 [K04585]
- PTH2R (125911252): parathyroid hormone receptor 2 [K04586]
- ADCYAP1R1 (125930032): pituitary adenylate cyclase-activating polypeptide type I receptor [K04587]
- SCTR (125911438): secretin receptor [K04588]
- VIPR1 (125921395): vasoactive intestinal peptide receptor 1 [K04589]
- VIPR2 (125930353): vasoactive intestinal peptide receptor 2 [K04590]
- GRM1 (125938983): metabotropic glutamate receptor 1 isoform X1 [K04603]
- GRM5 (125938187): metabotropic glutamate receptor 5 [K04604]
- GRM2 (125929413): metabotropic glutamate receptor 2 [K04605]
- GRM3 (125929862): metabotropic glutamate receptor 3 [K04606]
- GRM4 (125938343): metabotropic glutamate receptor 4 [K04607]
- GRM6 (125935371): metabotropic glutamate receptor 6 [K04608]
- GRM7 (125930380): metabotropic glutamate receptor 7 [K04609]
- GRM8 (125930118): metabotropic glutamate receptor 8 [K04610]
- GABBR1 (125908473): gamma-aminobutyric acid type B receptor [K04615]
- GPR156 (125921573): gamma-aminobutyric acid type B receptor-like [K04617]
- CHRNA1 (125911830): nicotinic acetylcholine receptor alpha-1 [K04803]
- CHRNA2 (125923819): nicotinic acetylcholine receptor alpha-2 [K04804]
- CHRNA3 (125910862): nicotinic acetylcholine receptor alpha-3 [K04805]
- CHRNA4 (125936413): nicotinic acetylcholine receptor alpha-4 [K04806]
- CHRNA5 (125910863): nicotinic acetylcholine receptor alpha-5 [K04807]
- CHRNA6 (125923857): nicotinic acetylcholine receptor alpha-6 [K04808]
- 125910412: nicotinic acetylcholine receptor alpha-7 [K04809]
- CHRNA9 (125923579): nicotinic acetylcholine receptor alpha-9 [K04810]
- CHRNA10 (125937139): nicotinic acetylcholine receptor alpha-10 [K04811]
- CHRNB1 (125927041): nicotinic acetylcholine receptor beta-1 [K04812]
- CHRNB2 (125925845): nicotinic acetylcholine receptor beta-2 [K04813]
- CHRNB3 (125923845): nicotinic acetylcholine receptor beta-3 [K04814]
- CHRND (125910934): nicotinic acetylcholine receptor delta [K04816]
- CHRNE (125927097): nicotinic acetylcholine receptor epsilon [K04817]
- CHRNG (125911069): nicotinic acetylcholine receptor gamma [K04818]
- NMUR1 (125911079): neuromedin U receptor 1 [K05052]
- NMUR2 (125935274): neuromedin U receptor 2 [K05053]
- MCHR2 (125938731): melanin-concentrating hormone receptor 2 [K05054]
- LEPR (125912529): leptin receptor isoform X1 [K05062]
- GHR (125935006): growth hormone receptor [K05080]
- PRLR (125934655): prolactin receptor [K05081]
- GABRA6 (125935158): gamma-aminobutyric acid receptor subunit alpha-6 [K05175]
- GABRD (125913767): gamma-aminobutyric acid receptor subunit delta [K05184]
- GABRE (125932058): gamma-aminobutyric acid receptor subunit epsilon [K05185]
- GABRP (125934420): gamma-aminobutyric acid receptor subunit pi [K05189]
- GABRR3 (125920884): gamma-aminobutyric acid receptor subunit rho-3 [K05190]
- GABRQ (125932050): gamma-aminobutyric acid receptor subunit theta [K05192]
- GLRA1 (125934522): glycine receptor subunit alpha-1 isoform X1 [K05193]
- GLRA2 (125931490): glycine receptor alpha-2 [K05194]
- GLRA3 (125923225): glycine receptor alpha-3 [K05195]
- GLRB (125923146): glycine receptor subunit beta [K05196]
- GRIA1 (125934518): glutamate receptor 1 [K05197]
- GRIA2 (125923148): glutamate receptor 2 [K05198]
- 125931944: glutamate receptor 3 [K05199]
- GRIA4 (125910453): glutamate receptor 4 [K05200]
- GRIK1 (125921513): glutamate receptor, ionotropic kainate 1 [K05201]
- GRIK3 (125912767): glutamate receptor, ionotropic kainate 3 [K05203]
- 125917210: glutamate receptor, ionotropic kainate 3 [K05203]
- 125908796: glutamate receptor, ionotropic kainate 4 [K05204]
- GRIK5 (125915224): glutamate receptor, ionotropic kainate 5 [K05205]
- GRIN1 (125923684): glutamate receptor ionotropic, NMDA 1 [K05208]
- GRIN2C (125926396): glutamate receptor ionotropic, NMDA 2C [K05211]
- GRIN3A (125925967): glutamate receptor ionotropic, NMDA 3A [K05213]
- GRIN3B (125931056): glutamate receptor ionotropic, NMDA 3B [K05214]
- P2RX1 (125926926): P2X purinoceptor 1 [K05215]
- P2RX2 (125915023): P2X purinoceptor 2 [K05216]
- P2RX3 (125933672): P2X purinoceptor 3 [K05217]
- P2RX4 (125914199): P2X purinoceptor 4 [K05218]
- P2RX5 (125926917): P2X purinoceptor 5 [K05219]
- P2RX7 (125914194): P2X purinoceptor 7 [K05220]
- P2RX6 (125917680): P2X purinoceptor 6 [K05221]
- TRPV1 (125926914): transient receptor potential cation channel subfamily V member 1 [K05222]
- NMB (125910751): neuromedin-B [K05223]
- GRP (125914731): gastrin-releasing peptide isoform X1 [K05224]
- APLN (125931962): apelin [K05225]
- CCK (125921399): cholecystokinin [K05226]
- EDN3 (125936442): endothelin-3 isoform X1 [K05227]
- POMC (125937373): pro-opiomelanocortin [K05228]
- PMCH (125919487): pro-MCH [K05229]
- NPY (125930842): pro-neuropeptide Y [K05232]
- PYY (125927639): peptide YY [K05233]
- PPY (125927638): pancreatic prohormone [K05234]
- NTS (125919382): neurotensin\/neuromedin N [K05235]
- SST (125921837): somatostatin [K05237]
- TAC1 (125929930): protachykinin-1 [K05239]
- TAC3 (125919227): tachykinin-3 [K05240]
- TAC4 (125926428): tachykinin-4 [K05241]
- AVP (125936151): vasopressin-neurophysin 2-copeptin [K05242]
- OXT (125936149): oxytocin-neurophysin 1 [K05243]
- GAL (125930128): galanin peptides [K05244]
- HCRT (125927683): hypocretin neuropeptide precursor [K05246]
- UTS2 (125913155): urotensin-2 [K05248]
- NMU (125922739): neuromedin-U [K05249]
- 125935239: follitropin subunit beta [K05250]
- TSHB (125912212): thyrotropin subunit beta [K05251]
- GNRH1 (125923360): progonadoliberin-1 [K05252]
- 125935981: LOW QUALITY PROTEIN: progonadoliberin-2 [K05252]
- TRH (125929652): thyrotropin releasing hormone [K05253]
- GHRL (125929632): appetite-regulating hormone isoform X1 [K05254]
- CRH (125924643): corticoliberin [K05256]
- UCN3 (125918571): urocortin-3 [K05257]
- UCN2 (125929308): urocortin-2 [K05257]
- GIP (125926451): gastric inhibitory polypeptide [K05258]
- GCG (125910922): pro-glucagon [K05259]
- GHRH (125936373): somatoliberin [K05260]
- PTH (125935945): parathyroid hormone [K05261]
- ADCYAP1 (125914421): pituitary adenylate cyclase-activating polypeptide [K05262]
- SCT (125937385): secretin [K05263]
- VIP (125938054): VIP peptides [K05264]
- MLN (125938353): promotilin [K05265]
- MLNR (125933764): motilin receptor [K05266]
- NPB (125926242): neuropeptide B [K05267]
- NPBWR1 (125924693): neuropeptides B/W receptor 1 [K05268]
- PRLH (125911919): prolactin-releasing peptide [K05269]
- LEP (125930467): leptin [K05424]
- 125927640: somatotropin [K05438]
- THRA (125926496): thyroid hormone receptor alpha [K05547]
- TSPO (125919669): translocator protein [K05770]
- TSPO2 (125938270): translocator protein [K05770]
- NR3C1 (125935605): glucocorticoid receptor isoform X1 [K05771]
- DRD5 (125922623): dopamine receptor D5 [K05840]
- IAPP (125920156): islet amyloid polypeptide [K08039]
- THRB (125921362): thyroid hormone receptor beta isoform X1 [K08362]
- KISS1R (125928784): KISS1 receptor [K08374]
- NPFFR2 (125922802): neuropeptide FF receptor 2 [K08375]
- NPSR1 (125930048): neuropeptide S receptor [K08376]
- NPBWR2 (125936379): neuropeptides B/W receptor 2 [K08377]
- P2RY13 (125921918): P2Y purinoceptor 13 [K08388]
- RXFP3 (125935176): relaxin family peptide receptor 3 [K08397]
- LHB (125916136): lutropin subunit beta [K08521]
- CGA (125938682): glycoprotein hormones alpha chain [K08522]
- 125917496: angiotensinogen-like isoform X1 [K09821]
- 125918486: angiotensinogen-like isoform X1 [K09821]
- CALCB (125935608): calcitonin gene-related peptide 2 isoform X1 [K12332]
- 125935618: calcitonin receptor-stimulating peptide 1-like isoform X1 [K12332]
- ADM (125936212): pro-adrenomedullin isoform X1 [K12333]
- PDYN (125936302): proenkephalin-B [K15840]
- EDN1 (125939557): endothelin-1 isoform X1 [K16366]
- EDN2 (125912718): endothelin-2 [K16367]
- PGRMC2 (125923110): membrane-associated progesterone receptor component 2 [K17278]
- PGRMC1 (125931937): membrane-associated progesterone receptor component 1 [K17278]
- PENK (125924866): proenkephalin-A isoform X1 [K18832]
- 125930734: prorelaxin [K21998]
- INSL3 (125929227): insulin-like 3 [K21999]
- RLN3 (125928737): relaxin-3 [K22000]
- INSL5 (125913661): LOW QUALITY PROTEIN: insulin-like peptide INSL5 [K22001]
- KISS1 (125925445): metastasis-suppressor KiSS-1 [K23140]
- UCN (125937590): urocortin [K23142]
- PTH2 (125915725): tuberoinfundibular peptide of 39 residues [K23143]
- SLURP2 (125924358): secreted Ly-6/uPAR-related protein 2 [K23682]
- UTS2B (125921586): urotensin-2B [K24267]
- ADM2 (125920456): protein ADM2 [K25343]
- APELA (125923177): apelin receptor early endogenous ligand [K25355]
- LYPD6 (125911639): Ly-6/uPAR domain-containing protein 6 [K25367]
- LYPD6B (125911890): Ly-6/uPAR domain-containing protein 6B [K25368]
- LYNX1 (125924357): Ly-6/neurotoxin-like protein 1 [K25369]
- GALP (125915878): galanin-like peptide isoform X1 [K25482]
- GPHA2 (125931273): glycoprotein hormone alpha-2 [K25483]
- GPHB5 (125908987): glycoprotein hormone beta-5 [K25484]
- NMS (125936925): neuromedin-S isoform X1 [K25690]
- NPS (125933174): neuropeptide S [K25691]
- NPVF (125929998): pro-FMRFamide-related neuropeptide VF [K25692]
- QRFP (125922638): orexigenic neuropeptide QRFP [K25693]
- SPX (125919821): spexin [K25694]
- VGF (125928211): neurosecretory protein VGF [K25695]
- PNOC (125923816): prepronociceptin [K25696]
- PAQR9 (125921262): membrane progestin receptor epsilon [K26170]

Name of this pathway: Neuroactive ligand-receptor interaction - Panthera uncia (snow leopard)
KEGG pathway puc04080
Class: Environmental Information Processing > Signaling molecules and interaction
